A KEGG organism pathway
Organism: Halothiobacillus diazotrophicus (Prokaryotes > Bacteria > other Gammaproteobacteria > Halothiobacillus)
The steps and any description are KEGG's general ones. This genome's genes are matched to them by orthology.

## Reactions
* L-Serine => O-Acetyl-L-serine. L-Serine + Acetyl-CoA <=> O-Acetyl-L-serine + CoA (R00586, EC 2.3.1.30). Catalysed by serine O-acetyltransferase: A9404_01545, A9404_09420.
* Thiosulfate => Tetrathionate. 2 Thiosulfate + 2 Ferricytochrome c <=> Tetrathionate + 2 Ferrocytochrome c (R00029, EC 1.8.2.2). Catalysed by thiosulfate dehydrogenase: A9404_01070.
* Thiosulfate => Sulfate. Thiosulfate + 5 H2O + 8 Ferricytochrome c <=> 2 Sulfate + 8 Ferrocytochrome c + 10 H+ (R10151). Catalysed by L-cysteine S-thiosulfotransferase: A9404_05555; L-cysteine S-thiosulfotransferase: A9404_05550; S-sulfosulfanyl-L-cysteine sulfohydrolase: A9404_05595; sulfane dehydrogenase subunit SoxC: A9404_12910; sulfur-oxidizing protein SoxY: A9404_10105; sulfur-oxidizing protein SoxZ: A9404_10100; S-disulfanyl-L-cysteine oxidoreductase SoxD: A9404_12905.
* 3'-Phosphoadenylyl sulfate => Adenylyl sulfate. 3'-Phosphoadenylyl sulfate + H2O <=> Adenylyl sulfate + Orthophosphate (R00508, EC 3.1.3.7). Catalysed by 3'(2'), 5'-bisphosphate nucleotidase: A9404_09755.
* O-Succinyl-L-homoserine + Hydrogen sulfide => Succinate + L-Homocysteine. O-Succinyl-L-homoserine + Hydrogen sulfide <=> L-Homocysteine + Succinate (R01288, EC 2.5.1.-). Catalysed by O-succinylhomoserine sulfhydrylase: A9404_02925.
* Hydrogen sulfide => Polysulfide. n Hydrogen sulfide + n Quinone <=> Polysulfide + n Hydroquinone (R10152, EC 1.8.5.4). Catalysed by sulfide:quinone oxidoreductase: A9404_02540, A9404_12970.
* Thiosulfate => Sulfite. Thiosulfate + Cyanide ion <=> Sulfite + Thiocyanate (R01931, EC 2.8.1.1). Catalysed by thiosulfate/3-mercaptopyruvate sulfurtransferase: A9404_03330, A9404_06620, A9404_08500, A9404_11335.
* Sulfur => Hydrogen sulfide + Sulfite. 4 Sulfur + 4 H2O + Oxygen <=> 2 Hydrogen sulfide + 2 Sulfite (R07365, EC 1.13.11.55). Catalysed by sulfur oxygenase/reductase: A9404_02545.
* L-Homoserine => O-Succinyl-L-homoserine. Succinyl-CoA + L-Homoserine <=> CoA + O-Succinyl-L-homoserine (R01777, EC 2.3.1.46). Catalysed by homoserine O-acetyltransferase/O-succinyltransferase: A9404_04835, A9404_06670.
* Methanesulfonic acid => Sulfite. Methanesulfonic acid + NADH + H+ + Oxygen <=> Formaldehyde + NAD+ + Sulfite + H2O (R09513, EC 1.14.13.111). Catalysed by toluene monooxygenase system ferredoxin subunit: A9404_01470.

This pathway is Sulfur metabolism - Halothiobacillus diazotrophicus.
KEGG pathway haz00920
Class: Metabolism > Energy metabolism

## Modules complete in this genome
* Sulfur oxidation, SOX system, thiosulfate => sulfate (M00595)
